Protein homeostasis > proteolysis > metallopeptidase activities
Triticum turgidum, MapMan bin assignment (PLAZA 5.0)

Identifier: 19.4.5
Parent bin: Protein homeostasis > proteolysis
Child terms with annotated genes: Protein homeostasis > proteolysis > metallopeptidase activities > M3-class metalloprotease (6); Protein homeostasis > proteolysis > metallopeptidase activities > M8-class metalloprotease (Leishmanolysin) (2); Protein homeostasis > proteolysis > metallopeptidase activities > M10-class metalloprotease (Matrixin) (5); Protein homeostasis > proteolysis > metallopeptidase activities > M16 families (8); Protein homeostasis > proteolysis > metallopeptidase activities > M48 families (13); Protein homeostasis > proteolysis > metallopeptidase activities > aminopeptidase activities (50); Protein homeostasis > proteolysis > metallopeptidase activities > carboxypeptidase activities (21); Protein homeostasis > proteolysis > metallopeptidase activities > FtsH endopeptidase activities (29)

Protein homeostasis > proteolysis > metallopeptidase activities > M3-class metalloprotease (6):
TRITD3Av1G231440, TRITD3Bv1G218330, TRITD6Av1G225830, TRITD6Bv1G226380, TRITD7Av1G238970, TRITD7Bv1G188090

Protein homeostasis > proteolysis > metallopeptidase activities > M8-class metalloprotease (Leishmanolysin) (2):
TRITD4Av1G186230, TRITD4Bv1G020240

Protein homeostasis > proteolysis > metallopeptidase activities > M10-class metalloprotease (Matrixin) (5):
TRITD5Av1G253160, TRITD6Av1G191040, TRITD6Bv1G181920, TRITD7Av1G065880, TRITD7Bv1G042080

Protein homeostasis > proteolysis > metallopeptidase activities > M16 families (8):
TRITD4Bv1G105740 TRITD2Bv1G080480 TRITD3Av1G200410 TRITD3Av1G127210 TRITD2Av1G071410 TRITD4Av1G071530 TRITD3Bv1G180050 TRITD3Bv1G109700

Protein homeostasis > proteolysis > metallopeptidase activities > M48 families (13):
TRITD3Av1G024310, TRITD3Bv1G028170, TRITD4Av1G240290, TRITD5Av1G009080, TRITD5Av1G009180, TRITD5Av1G215400, TRITD6Av1G165390, TRITD6Av1G185040, TRITD6Av1G222100, TRITD6Av1G222110, TRITD6Bv1G150680, TRITD6Bv1G174290, TRITD7Av1G021250

Protein homeostasis > proteolysis > metallopeptidase activities > aminopeptidase activities (50):
TRITD1Av1G117680, TRITD1Bv1G024130, TRITD1Bv1G051650, TRITD1Bv1G118150, TRITD1Bv1G224680, TRITD2Av1G017790, TRITD2Av1G093220, TRITD2Av1G224680, TRITD2Av1G248680, TRITD2Bv1G023810, TRITD2Bv1G023960, TRITD2Bv1G095060, TRITD2Bv1G210960, TRITD3Av1G128810, TRITD3Av1G169250, TRITD3Av1G280010, TRITD3Bv1G118560, TRITD3Bv1G147950, TRITD3Bv1G275580, TRITD3Bv1G276480, TRITD4Av1G200990, TRITD4Av1G220240, TRITD4Bv1G005180, TRITD5Av1G057250, TRITD5Av1G125110,
TRITD5Av1G137460, TRITD5Av1G231740, TRITD5Bv1G033610, TRITD5Bv1G051170, TRITD5Bv1G103450, TRITD5Bv1G110580, TRITD5Bv1G110590, TRITD5Bv1G115690, TRITD5Bv1G126420, TRITD5Bv1G230970, TRITD5Bv1G239990, TRITD6Av1G083380, TRITD6Av1G132960, TRITD6Av1G195330, TRITD6Av1G210390, TRITD6Bv1G089460, TRITD6Bv1G126900, TRITD6Bv1G188540, TRITD6Bv1G206570, TRITD7Av1G108310, TRITD7Av1G233710, TRITD7Bv1G082930, TRITD7Bv1G086160, TRITD7Bv1G133890, TRITD7Bv1G183060

Protein homeostasis > proteolysis > metallopeptidase activities > carboxypeptidase activities (21):
TRITD4Av1G235500, TRITD3Bv1G118980, TRITD2Bv1G115110, TRITD5Bv1G212650, TRITD3Av1G183180, TRITD6Bv1G019870, TRITD3Bv1G161400, TRITD2Av1G225000, TRITD6Bv1G136550, TRITD6Av1G013150, TRITD2Bv1G187480, TRITD3Av1G183240, TRITD5Av1G215880, TRITD2Av1G113920, TRITD3Bv1G164450, TRITD3Av1G182540, TRITD5Bv1G207580, TRITD5Av1G047020, TRITD3Bv1G164510, TRITD2Bv1G256910, TRITD2Av1G288130

Protein homeostasis > proteolysis > metallopeptidase activities > FtsH endopeptidase activities (29):
TRITD1Av1G176020 TRITD1Av1G230050 TRITD1Bv1G162090 TRITD2Av1G200160 TRITD2Bv1G163230 TRITD3Av1G129590 TRITD3Av1G147380 TRITD3Av1G224680 TRITD3Bv1G131290 TRITD3Bv1G203620 TRITD4Av1G217620 TRITD4Av1G218150 TRITD4Av1G218160 TRITD4Av1G218180 TRITD4Av1G218200 TRITD5Bv1G193630 TRITD5Bv1G242110 TRITD5Bv1G242180 TRITD5Bv1G242200 TRITD6Av1G111070 TRITD6Av1G154550 TRITD6Bv1G113180 TRITD6Bv1G140450 TRITD6Bv1G141580 TRITD7Av1G061560
TRITD7Av1G249880 TRITD7Bv1G038690 TRITD7Bv1G198410 TRITD7Bv1G228910
